A KEGG organism pathway
Organism: Campylobacter porcelli (Prokaryotes > Bacteria > Campylobacterota > Campylobacter)
The steps and any description are KEGG's general ones. This genome's genes are matched to them by orthology.

## Genes
- ligA (CSUIS_0924): DNA ligase (NAD+) [K01972; EC 6.5.1.2]
- dnaB (CSUIS_1090): replicative DNA helicase [K02314; EC 5.6.2.3]
- dnaG (CSUIS_1530): DNA primase [K02316; EC 2.7.7.101]
- dnaE (CSUIS_0089): DNA polymerase III subunit alpha [K02337; EC 2.7.7.7]
- dnaN (CSUIS_0002): DNA polymerase III subunit beta [K02338; EC 2.7.7.7]
- holA (CSUIS_0773): DNA polymerase III subunit delta [K02340; EC 2.7.7.7]
- holB (CSUIS_0926): DNA polymerase III subunit delta' [K02341; EC 2.7.7.7]
- dnaQ (CSUIS_0907): DNA polymerase III subunit epsilon [K02342; EC 2.7.7.7]
- dnaX (CSUIS_0251): DNA polymerase III subunit gamma/tau [K02343; EC 2.7.7.7]
- ssb (CSUIS_0771): single-strand DNA-binding protein [K03111]
- rnhA (CSUIS_1532): ribonuclease HI [K03469; EC 3.1.26.4]
- rnhB (CSUIS_0108): ribonuclease HII [K03470; EC 3.1.26.4]

This pathway is DNA replication - Campylobacter porcelli.
KEGG pathway camy03030
Class: Genetic Information Processing > Replication and repair

A complex network of interacting proteins and enzymes is required for DNA replication. Generally, DNA replication follows a multistep enzymatic pathway. At the DNA replication fork, a DNA helicase (DnaB or MCM complex) precedes the DNA synthetic machinery and unwinds the duplex parental DNA in cooperation with the SSB or RPA. On the leading strand, replication occurs continuously in a 5 to 3 direction, whereas on the lagging strand, DNA replication occurs discontinuously by synthesis and joining of short Okazaki fragments. In prokaryotes, the leading strand replication apparatus consists of a DNA polymerase (pol III core), a sliding clamp (beta), and a clamp loader (gamma delta complex). The DNA primase (DnaG) is needed to form RNA primers. Normally, during replication of the lagging-strand DNA template, an RNA primer is removed either by an RNase H or by the 5 to 3 exonuclease activity of DNA pol I, and the DNA ligase joins the Okazaki fragments. In eukaryotes, three DNA polymerases (alpha, delta, and epsilon) have been identified. DNA primase forms a permanent complex with DNA polymerase alpha. PCNA and RFC function as a clamp and a clamp loader. FEN 1 and RNase H1 remove the RNA from the Okazaki fragments and DNA ligase I joins the DNA.
